A KEGG organism pathway
Organism: Vitreoscilla massiliensis (Prokaryotes > Bacteria > Betaproteobacteria > Vitreoscilla)
Projected from a reference pathway through KEGG orthologs, so not all of it need apply to this organism.
Only part of this genome's gene assignments is listed here.

[Reactions]
1-Acyl-sn-glycerol 3-phosphate => Phosphatidate. Phosphatidate + CoA <=> 1-Acyl-sn-glycerol 3-phosphate + Acyl-CoA (R02241, EC 2.3.1.51). Catalysed by 1-acyl-sn-glycerol-3-phosphate acyltransferase: LVJ82_05100, LVJ82_11060.
Glycerol => sn-Glycerol 3-phosphate. ATP + Glycerol <=> ADP + sn-Glycerol 3-phosphate (R00847, EC 2.7.1.30). Catalysed by glycerol kinase: glpK (LVJ82_16600).
Acyl phosphate + sn-Glycerol 3-phosphate => 1-Acyl-sn-glycerol 3-phosphate. Acyl phosphate + sn-Glycerol 3-phosphate <=> 1-Acyl-sn-glycerol 3-phosphate + Orthophosphate (R12241, EC 2.3.1.275). Catalysed by acyl phosphate:glycerol-3-phosphate acyltransferase: plsY (LVJ82_16115).
1,2-Diacyl-sn-glycerol => Phosphatidate. ATP + 1,2-Diacyl-sn-glycerol <=> ADP + Phosphatidate (R02240, EC 2.7.1.107). Catalysed by diacylglycerol kinase (ATP): LVJ82_16095.
D-Glyceraldehyde <=> D-Glycerate. D-Glyceraldehyde + NAD+ + H2O <=> D-Glycerate + NADH + H+ (R01752, EC 1.2.1.3). Catalysed by aldehyde dehydrogenase (NAD+): LVJ82_06010, LVJ82_17770.
D-Glycerate => 2-Phospho-D-glycerate. D-Glycerate + ATP <=> 2-Phospho-D-glycerate + ADP (R08572, EC 2.7.1.165). Catalysed by glycerate 2-kinase: LVJ82_16055.
Acyl-[acyl-carrier protein] => Acyl phosphate. Acyl-[acyl-carrier protein] + Orthophosphate <=> Acyl phosphate + Acyl-carrier protein (R12240, EC 2.3.1.274). Catalysed by phosphate acyltransferase: plsX (LVJ82_04120).

Name of this pathway: Glycerolipid metabolism - Vitreoscilla massiliensis
KEGG pathway vms00561
Class: Metabolism > Lipid metabolism
